One subsystem of EMBL GEMs Corynebacterium epidermidicanis DSM 45586, a genome-scale metabolic model of Corynebacterium epidermidicanis DSM 45586: 3 reactions and 1 gene.
The model file names no subsystems; reactions are grouped by the subsystem or pathway that their identifiers have in BiGG, VMH, KEGG or MetaCyc, so a group may be only a fragment of its pathway.

1. Murein D,D-endopeptidase (murein5px4p) (periplasm)
   H2O + Two disacharide linked murein units, pentapeptide crosslinked tetrapeptide (A2pm->D-ala) (middle of chain) => Two linked disacharide pentapeptide and tetrapeptide murein units (uncrosslinked, middle of chain)  (periplasm)
   Genes: WP_047241526.1

2. Murein lytic transglycosylase (murein4p4p) (periplasm)
   Two linked disacharide tetrapeptide murein units (uncrosslinked, middle of chain) => 2 N-Acetyl-D-glucosamine(anhydrous)N-Acetylmuramyl-tetrapeptide  (periplasm)

3. N-Acetyl-D-glucosamine(anhydrous)N-Acetylmuramyl-tetrapeptide amidase (periplasm)
   N-Acetyl-D-glucosamine(anhydrous)N-Acetylmuramyl-tetrapeptide + H2O => L-alanine-D-glutamate-meso-2,6-diaminoheptanedioate-D-alanine + N-Acetyl-D-glucosamine(anhydrous)N-Acetylmuramic acid  (periplasm)

Subsystem: Murein Recycling